Spermidine biosynthesis in Flavobacterium endophyticum

Class: Amine and polyamine biosynthesis. Proteins placed by automatic annotation (unreviewed entries).

Sub-pathway: spermidine from putrescine
Step 1 of 1: spermidine synthase (EC 2.5.1.16). Genes: speE (CLV94_1474, A0A495MKD5)
  S-adenosyl 3-(methylsulfanyl)propylamine + putrescine = S-methyl-5'-thioadenosine + spermidine + H(+) [RHEA:12721]
